One subsystem of 49283.16 (emmamglass/ProbioticsAndWomensHealth), a genome-scale metabolic model of Paenibacillus thiaminolyticus: 36 reactions.
The model file names no subsystems; reactions are grouped by the subsystem or pathway that their identifiers have in BiGG, VMH, KEGG or MetaCyc, so a group may be only a fragment of its pathway.

1. Riboflavin Transport In Via Proton Symport
   H+ [extracellular] + Riboflavin [extracellular] <=> H+ [cytosol] + Riboflavin [cytosol]

2. Vitamin B6 Transport (Plasma Membrane)
   Pyridoxol [extracellular] <=> Pyridoxol [cytosol]

3. magnesium transport in/out via permease (no H+), EC 1.A.35.-.-
   Mg [extracellular] <=> Mg [cytosol]

4. Biotin uptake
   BIOT [extracellular] + H+ [extracellular] <=> H+ [cytosol] + BIOT [cytosol]

5. JM_Cre_733
   Oxaloacetate [extracellular] + Citrate [extracellular] + H+ [extracellular] <=> Oxaloacetate [cytosol] + H+ [cytosol] + Citrate [cytosol]

6. Trans-Rxnbwi-115637.Ce.Maizeexp.Trp_Trp, EC 2.A.3.1.-
   L-Tryptophan [extracellular] + H+ [extracellular] <=> L-Tryptophan [cytosol] + H+ [cytosol]

7. Monosaccharide-Transporting Atpase, EC 3.6.3.17
   Thyminose [extracellular] + H2O [extracellular] + ATP [cytosol] => ADP [cytosol] + Phosphate [cytosol] + H+ [cytosol] + Thyminose [cytosol]

8. Trithionate Reductase
   Trithionate [extracellular] + Menaquinol 8 [extracellular] <=> Menaquinone 8 [cytosol] + Sulfite [cytosol] + H2S2O3 [cytosol]

9. Light_rxn_1
   2 NADPH [cytosol] + O2 [cytosol] + 14 H+ [cytosol] => 2 H2O [extracellular] + 2 NADP [cytosol] + 12 H+ [extracellular]

10. cobalt (Co+2) transport via diffusion (extracellular to periplasm)
   Co2+ [extracellular] <=> Co2+ [cytosol]

11. Cotransport of L-leucine and H+
   2 L-Leucine [extracellular] + 2 H+ [extracellular] <=> 2 H+ [cytosol] + 2 L-Leucine [cytosol]

12. Nonpolar-Amino-Acid-Transporting Atpase, EC 3.6.3.22
   L-Valine [extracellular] + H2O [extracellular] + ATP [cytosol] => ADP [cytosol] + Phosphate [cytosol] + H+ [cytosol] + L-Valine [cytosol]

13. Cotransport of L-methionine and H+
   2 L-Methionine [extracellular] + 2 H+ [extracellular] <=> 2 L-Methionine [cytosol] + 2 H+ [cytosol]

14. Thiamin Transport (Plasma Membrane)
   Thiamin [extracellular] <=> Thiamin [cytosol]

15. Chloride/Proton Antiport
   2 Cl- [extracellular] + H+ [extracellular] <=> H+ [cytosol] + 2 Cl- [cytosol]

16. calcium (Ca+2) transport via diffusion (extracellular to periplasm)
   Ca2+ [extracellular] <=> Ca2+ [cytosol]

17. TRANS-RXN-227.cm
   Citrulline [extracellular] <=> Citrulline [cytosol]

18. Pantothenate transport via diffusion (extracellular to periplasm)
   PAN [extracellular] <=> PAN [cytosol]

19. L-tyrosine transport via diffusion (extracellular to periplasm)
   L-Tyrosine [extracellular] <=> L-Tyrosine [cytosol]

20. Cotransport of L-phenylalanine and H+
   2 L-Phenylalanine [extracellular] + 2 H+ [extracellular] <=> 2 L-Phenylalanine [cytosol] + 2 H+ [cytosol]

21. Light_rxn_2
   3 ADP [cytosol] + 3 Phosphate [extracellular] + 14 H+ [extracellular] <=> 3 H2O [cytosol] + 3 ATP [cytosol] + 11 H+ [cytosol]

22. Oxaloacetate Decarboxylase (na pump)
   Oxaloacetate [extracellular] + H+ [extracellular] + 2 Na+ [extracellular] <=> CO2 [cytosol] + Pyruvate [cytosol] + 2 Na+ [cytosol]

23. manganese transport in via permease (no H+)
   Mn2+ [extracellular] <=> Mn2+ [cytosol]

24. Nitrite reductase (Menaquinol-8)
   H+ [extracellular] + Nitrite [extracellular] + 3 Menaquinol 8 [extracellular] => 2 H2O [cytosol] + NH3 [cytosol] + 3 Menaquinone 8 [cytosol]

25. Cotransport of L-cysteine and H+
   2 H+ [extracellular] + 2 L-Cysteine [extracellular] <=> 2 H+ [cytosol] + 2 L-Cysteine [cytosol]

26. Cotransport of L-alanine and H+
   2 L-Alanine [extracellular] + 2 H+ [extracellular] <=> 2 L-Alanine [cytosol] + 2 H+ [cytosol]

27. L-Lysine Transport Out Via Proton Antiport Reversible
   L-Lysine [extracellular] + H+ [extracellular] <=> L-Lysine [cytosol] + H+ [cytosol]

28. sodium independent glutamine/arginine exchange
   L-Arginine [extracellular] + L-Glutamine [extracellular] <=> L-Arginine [cytosol] + L-Glutamine [cytosol]

29. Cotransport of L-serine and H+
   2 L-Serine [extracellular] + 2 H+ [extracellular] <=> 2 L-Serine [cytosol] + 2 H+ [cytosol]

30. Cotransport of L-histidine and H+
   2 H+ [extracellular] + 2 L-Histidine [extracellular] <=> 2 H+ [cytosol] + 2 L-Histidine [cytosol]

31. Trans-Rxnbwi-115362.Ce.Maizeexp.Asn_Asn
   L-Asparagine [extracellular] <=> L-Asparagine [cytosol]

32. -
   L-Glutamate [extracellular] + L-Proline [extracellular] <=> L-Glutamate [cytosol] + L-Proline [cytosol]

33. aspartate-glutamate peroxisomal shuttle
   L-Glutamate [extracellular] + L-Aspartate [extracellular] <=> L-Glutamate [cytosol] + L-Aspartate [cytosol]

34. L-Isoleucine Transport In Via Sodium Symport
   L-Isoleucine [extracellular] + Na+ [extracellular] <=> L-Isoleucine [cytosol] + Na+ [cytosol]

35. Cotransport of L-glycine and H+
   2 Glycine [extracellular] + 2 H+ [extracellular] <=> 2 Glycine [cytosol] + 2 H+ [cytosol]

36. L-threonine  via sodium symport (periplasm)
   L-Threonine [extracellular] + Na+ [extracellular] <=> L-Threonine [cytosol] + Na+ [cytosol]

Subsystem: Transport